L-valine degradation in Ladona fulva

Class: Amino-acid degradation. Proteins placed by automatic annotation (unreviewed entries).

Member: 3-hydroxyisobutyryl-CoA hydrolase (EC 3.1.2.4). Genes: J437_LFUL009768 (A0A8K0K990), J437_LFUL010267 (A0A8K0KC25)
  3-hydroxy-2-methylpropanoyl-CoA + H2O = 3-hydroxy-2-methylpropanoate + CoA + H(+) [RHEA:20888]
